Cell wall organisation > cell wall proteins > hydroxyproline-rich glycoprotein activities > extensin activities > extensin glycosylation > extensin serine O-alpha-galactosyltransferase
Triticum aestivum, MapMan bin assignment (PLAZA 5.0)

Identifier: 21.4.1.3.3.1
Parent bin: Cell wall organisation > cell wall proteins > hydroxyproline-rich glycoprotein activities > extensin activities > extensin glycosylation

Genes assigned to this bin (3):
- LOC123079994 (peptidyl serine alpha-galactosyltransferase)
- LOC123062812 (peptidyl serine alpha-galactosyltransferase)
- LOC123071653 (peptidyl serine alpha-galactosyltransferase)
